Type VII secretion system in Rhodanobacter denitrificans 2APBS1

Genome GCF_000230695.2 (Gammaproteobacteria); 1 of 11 orthologous groups present.

- EccA, AAA family ATPase, includes type VII secretion system ATPase EccA (COG1223): R2APBS1_RS18865 (WP_007514454.1, 311 aa)
Not found in this genome: EccB (COG6049), EccC (COG6062), EccE (COG6050), EspE (COG6052), EspF (COG6053), EspG (COG6054), EspH (COG6055), EspJ (COG6056), EspK (COG6057), EssA (COG6051)
